Organism: Grimontia indica. Proteins placed by automatic annotation (unreviewed entries).

Sub-pathway: AMP from ADP
Step 1 of 1: adenylate kinase (EC 2.7.4.3). Genes: adk (D515_02167, R1IUV6)
  AMP + ATP = 2 ADP [RHEA:12973]

Sub-pathway: AMP from adenine
Step 1 of 1: adenine phosphoribosyltransferase (EC 2.4.2.7). Genes: apt (D515_02514, R1ILG9)
  AMP + diphosphate = 5-phospho-alpha-D-ribose 1-diphosphate + adenine [RHEA:16609]

Pathway: AMP biosynthesis via salvage pathway (purine metabolism) in Grimontia indica.
